Pyruvate oxidation in Salinivirga cyanobacteriivorans L21-Spi-D4

Genome GCF_001443605.1 (Bacteroidota); 7 of 10 orthologous groups present.

- AcoB, Pyruvate/2-oxoglutarate/acetoin dehydrogenase complex, dehydrogenase (E1) component, beta subunit (COG0022; EC 1.2.4.1): L21SP5_RS02540 (WP_057951743.1, 808 aa), L21SP5_RS02595 (WP_057951753.1, 680 aa)
  N(6)-[(R)-lipoyl]-L-lysyl-[protein] + pyruvate + H(+) = N(6)-[(R)-S(8)-acetyldihydrolipoyl]-L-lysyl-[protein] + CO2
- AceF, Pyruvate/2-oxoglutarate dehydrogenase complex, dihydrolipoamide acyltransferase (E2) component (COG0508; EC 2.3.1.12): L21SP5_RS02590 (WP_057951752.1, 450 aa), L21SP5_RS05955 (WP_057952365.1, 450 aa), L21SP5_RS16115 (WP_237214924.1, 430 aa)
  N(6)-[(R)-dihydrolipoyl]-L-lysyl-[protein] + acetyl-CoA = N(6)-[(R)-S(8)-acetyldihydrolipoyl]-L-lysyl-[protein] + CoA
- PorA, Pyruvate:ferredoxin oxidoreductase or related 2-oxoacid:ferredoxin oxidoreductase, alpha subunit (COG0674; EC 1.2.7.1): L21SP5_RS01845 (WP_205627998.1, 362 aa), L21SP5_RS14550 (WP_057953936.1, 615 aa), L21SP5_RS15130 (WP_057954045.1, 1177 aa)
  2 oxidized [2Fe-2S]-[ferredoxin] + pyruvate + CoA = 2 reduced [2Fe-2S]-[ferredoxin] + acetyl-CoA + CO2 + H(+)
- PorB, Pyruvate:ferredoxin oxidoreductase or related 2-oxoacid:ferredoxin oxidoreductase, beta subunit (COG1013; EC 1.2.7.1): L21SP5_RS01850 (WP_057951619.1, 253 aa), L21SP5_RS14555 (WP_057953937.1, 337 aa), L21SP5_RS15130 (WP_057954045.1, 1177 aa)
  2 oxidized [2Fe-2S]-[ferredoxin] + pyruvate + CoA = 2 reduced [2Fe-2S]-[ferredoxin] + acetyl-CoA + CO2 + H(+)
- PorG, Pyruvate:ferredoxin oxidoreductase or related 2-oxoacid:ferredoxin oxidoreductase, gamma subunit (COG1014; EC 1.2.7.1): L21SP5_RS01855 (WP_057951620.1, 183 aa), L21SP5_RS05150 (WP_057952218.1, 193 aa), L21SP5_RS14550 (WP_057953936.1, 615 aa), L21SP5_RS15130 (WP_057954045.1, 1177 aa)
  2 oxidized [2Fe-2S]-[ferredoxin] + pyruvate + CoA = 2 reduced [2Fe-2S]-[ferredoxin] + acetyl-CoA + CO2 + H(+)
- AcoA, TPP-dependent pyruvate or acetoin dehydrogenase subunit alpha (COG1071; EC 1.2.4.1): L21SP5_RS02540 (WP_057951743.1, 808 aa), L21SP5_RS02595 (WP_057951753.1, 680 aa)
  N(6)-[(R)-lipoyl]-L-lysyl-[protein] + pyruvate + H(+) = N(6)-[(R)-S(8)-acetyldihydrolipoyl]-L-lysyl-[protein] + CO2
- PflD, Pyruvate-formate lyase (COG1882; EC 2.3.1.54): L21SP5_RS04795 (WP_057952153.1, 787 aa)
  formate + acetyl-CoA = pyruvate + CoA
Not found in this genome: PorD (COG1144), AceE (COG2609), PDC1 (COG3961)
